Oxidative phosphorylation - Dorea longicatena
KEGG pathway dlo00190
Organism: Dorea longicatena (Prokaryotes > Bacteria > Clostridia > Dorea)
The steps and any description are KEGG's general ones. This genome's genes are matched to them by orthology.
Class: Metabolism > Energy metabolism

[Reactions]
  Ubiquinone + NADH + H+ => Ubiquinol + NAD+. Ubiquinone + NADH + H+ + 4 H+ <=> Ubiquinol + NAD+ + 4 H+ (R11945, EC 7.1.1.2). Catalysed by NADH-quinone oxidoreductase subunit E: K5I24_14120; NADH-quinone oxidoreductase subunit F: nuoF (K5I24_14125); NADH-quinone oxidoreductase subunit G: K5I24_06710, K5I24_14130.

[Other genes on the map]
  atpA (K5I24_10860): F0F1 ATP synthase subunit alpha [K02111; EC 7.1.2.2, 7.2.2.1]
  atpD (K5I24_10870): F0F1 ATP synthase subunit beta [K02112; EC 7.1.2.2, 7.2.2.1]
  atpG (K5I24_10865): ATP synthase F1 subunit gamma [K02115]
  atpH (K5I24_10855): ATP synthase F1 subunit delta [K02113]
  atpC (K5I24_10875): ATP synthase F1 subunit epsilon [K02114]
  K5I24_10840: F0F1 ATP synthase subunit A [K02108]
  atpF (K5I24_10850): F0F1 ATP synthase subunit B [K02109]
  atpE (K5I24_10845): ATP synthase F0 subunit C [K02110]
  K5I24_10715: V-type ATP synthase subunit A [K02117; EC 7.1.2.2, 7.2.2.1]
  K5I24_11055: V-type ATP synthase subunit A [K02117; EC 7.1.2.2, 7.2.2.1]
  K5I24_10720: V-type ATP synthase subunit B [K02118]
  K5I24_11060: V-type ATP synthase subunit B [K02118]
  K5I24_10690: V-type ATPase subunit [K02119]
  K5I24_11045: V-type ATPase subunit [K02119]
  K5I24_10725: V-type ATP synthase subunit D [K02120]
  K5I24_11065: V-type ATP synthase subunit D [K02120]
  K5I24_10710: V-type ATP synthase subunit E [K02121]
  K5I24_11040: V-type ATP synthase subunit E family protein [K02121]
  K5I24_10705: V-type ATP synthase subunit F [K02122]
  K5I24_11050: V-type ATP synthase subunit F [K02122]
  K5I24_11025: hypothetical protein [K02107]
  K5I24_10695: ATPase [K02123]
  K5I24_11030: V-type ATP synthase subunit I [K02123]
  K5I24_10700: ATP synthase subunit C [K02124]
  K5I24_11035: V-type ATP synthase subunit K [K02124]
  K5I24_03170: putative manganese-dependent inorganic diphosphatase [K15986; EC 3.6.1.1]
  ppk1 (K5I24_00475): polyphosphate kinase 1 [K00937; EC 2.7.4.1]
  ppk1 (K5I24_01690): polyphosphate kinase 1 [K00937; EC 2.7.4.1]

[Modules complete in this genome]
  F-type ATPase, prokaryotes and chloroplasts (M00157)
  V/A-type ATPase, prokaryotes (M00159)
